NAD biosynthesis in Citricoccus muralis P2

Genome GCF_029637705.1 (Actinomycetota); 4 of 9 orthologous groups present.

- PncB, Nicotinate phosphoribosyltransferase (COG1488; EC 6.3.4.21): P8192_RS06270 (WP_278159402.1, 445 aa)
  5-phospho-alpha-D-ribose 1-diphosphate + nicotinate + ATP + H2O = nicotinate beta-D-ribonucleotide + ADP + phosphate + diphosphate
- NadD, Nicotinate mononucleotide adenylyltransferase (COG1057; EC 2.7.7.18): P8192_RS07145 (WP_278159674.1, 237 aa)
  nicotinate beta-D-ribonucleotide + ATP + H(+) = deamido-NAD(+) + diphosphate
- NadE, NAD+ synthase (COG0171; EC 6.3.1.5): P8192_RS01775 (WP_278158004.1, 275 aa)
  deamido-NAD(+) + NH4(+) + ATP = AMP + diphosphate + NAD(+) + H(+)
- PncC, Nicotinamide mononucleotide deamidase (COG1546; EC 3.5.1.42): P8192_RS05795 (WP_270105676.1, 161 aa)
  beta-nicotinamide D-ribonucleotide + H2O = nicotinate beta-D-ribonucleotide + NH4(+)
Not found in this genome: NadB (COG0029), NadA (COG0379), NadC (COG0157), NadR (COG1056), NadR3 (COG3172)
